Organism: Altererythrobacter ishigakiensis. Proteins placed by automatic annotation (unreviewed entries).

Sub-pathway: heme O from protoheme
Step 1 of 1: heme o synthase (EC 2.5.1.141). Genes: ctaB (JN10_1279, A0A562UVH8)
  heme b + (2E,6E)-farnesyl diphosphate + H2O = Fe(II)-heme o + diphosphate [RHEA:28070]

Pathway: heme O biosynthesis (porphyrin-containing compound metabolism) in Altererythrobacter ishigakiensis.
